MapMan bin: Cytoskeleton organisation > actin and tubulin folding > Prefoldin co-chaperone complex
Species: Micromonas commoda
Database: MapMan bin assignment (PLAZA 5.0)
Identifier: 20.3.2
Parent bin: Cytoskeleton organisation > actin and tubulin folding
Child terms with annotated genes: Cytoskeleton organisation > actin and tubulin folding > Prefoldin co-chaperone complex > component PFD1 (1); Cytoskeleton organisation > actin and tubulin folding > Prefoldin co-chaperone complex > component PFD2 (1); Cytoskeleton organisation > actin and tubulin folding > Prefoldin co-chaperone complex > component PFD3 (1); Cytoskeleton organisation > actin and tubulin folding > Prefoldin co-chaperone complex > component PFD4 (1); Cytoskeleton organisation > actin and tubulin folding > Prefoldin co-chaperone complex > component PFD5 (1); Cytoskeleton organisation > actin and tubulin folding > Prefoldin co-chaperone complex > component PFD6 (1)

Cytoskeleton organisation > actin and tubulin folding > Prefoldin co-chaperone complex > component PFD1 (1):
- MCO11G208

Cytoskeleton organisation > actin and tubulin folding > Prefoldin co-chaperone complex > component PFD2 (1):
- MCO05G108

Cytoskeleton organisation > actin and tubulin folding > Prefoldin co-chaperone complex > component PFD3 (1):
- MCO08G322

Cytoskeleton organisation > actin and tubulin folding > Prefoldin co-chaperone complex > component PFD4 (1):
- MCO16G237

Cytoskeleton organisation > actin and tubulin folding > Prefoldin co-chaperone complex > component PFD5 (1):
- MCO07G569

Cytoskeleton organisation > actin and tubulin folding > Prefoldin co-chaperone complex > component PFD6 (1):
- MCO01G210
